Protein biosynthesis > mRNA quality control > Exon Junction complex (EJC) > peripheral components > component RNPS1
Tripterygium wilfordii, MapMan bin assignment (PLAZA 5.0)

Identifier: 17.3.1.2.1
Parent bin: Protein biosynthesis > mRNA quality control > Exon Junction complex (EJC) > peripheral components

Genes assigned to this bin (2):
- TWI38G1616
- TWI39G0564
